L-tryptophan biosynthesis in Sphingomonas aracearum

Class: Amino-acid biosynthesis. Proteins placed by automatic annotation (unreviewed entries).

Sub-pathway: L-tryptophan from chorismate
Step 2 of 5: anthranilate phosphoribosyltransferase (EC 2.4.2.18). Genes: trpD (DVW87_01190, A0A369VZ84)
  N-(5-phospho-beta-D-ribosyl)anthranilate + diphosphate = 5-phospho-alpha-D-ribose 1-diphosphate + anthranilate [RHEA:11768]
Step 3 of 5: phosphoribosylanthranilate isomerase (EC 5.3.1.24). Genes: trpF (DVW87_16265, A0A369VSF7), trpF (DVW87_07340, A0A369VZ49)
  N-(5-phospho-beta-D-ribosyl)anthranilate = 1-(2-carboxyphenylamino)-1-deoxy-D-ribulose 5-phosphate [RHEA:21540]
Step 4 of 5: indole-3-glycerol-phosphate synthase (EC 4.1.1.48). Genes: trpC (DVW87_01195, A0A369VW82)
  1-(2-carboxyphenylamino)-1-deoxy-D-ribulose 5-phosphate + H(+) = (1S,2R)-1-C-(indol-3-yl)glycerol 3-phosphate + CO2 + H2O [RHEA:23476]
Step 5 of 5: tryptophan synthase (EC 4.2.1.20). Genes: trpA (DVW87_07350, A0A369VSV1), trpB (DVW87_07345, A0A369VVK2)
  (1S,2R)-1-C-(indol-3-yl)glycerol 3-phosphate + L-serine = D-glyceraldehyde 3-phosphate + L-tryptophan + H2O [RHEA:10532]
